Organism: Micromonas commoda
Source: MapMan bin assignment (PLAZA 5.0)

Genes assigned to this bin (3):
- MCO15G296
- MCO10G085
- MCO12G375

MapMan bin: Amino acid metabolism > biosynthesis > glutamate family > glutamate-derived amino acids > proline > main pathway > pyrroline-5-carboxylate synthetase
Identifier: 4.1.1.1.4.1.1
Parent bin: Amino acid metabolism > biosynthesis > glutamate family > glutamate-derived amino acids > proline > main pathway
